MapMan bin: RNA biosynthesis > DNA-dependent RNA polymerase (Pol) complexes > Pol I-V shared regulatory components > subunit 9
Species: Secale cereale
Database: MapMan bin assignment (PLAZA 5.0)
Identifier: 15.1.6.7
Parent bin: RNA biosynthesis > DNA-dependent RNA polymerase (Pol) complexes > Pol I-V shared regulatory components

Genes assigned to this bin (5):
GWHGASIY042431, GWHGASIY024883, GWHGASIY039999, GWHGASIY030283, GWHGASIY006269
